Secondary metabolism > phenolics > p-coumaroyl-CoA biosynthesis
Brachypodium distachyon, MapMan bin assignment (PLAZA 5.0)

Identifier: 9.2.1
Parent bin: Secondary metabolism > phenolics
Child terms with annotated genes: Secondary metabolism > phenolics > p-coumaroyl-CoA biosynthesis > phenylalanine ammonia lyase activity (12); Secondary metabolism > phenolics > p-coumaroyl-CoA biosynthesis > cinnamate 4-hydroxylase (C4H) (2); Secondary metabolism > phenolics > p-coumaroyl-CoA biosynthesis > p-coumarate:CoA ligase (4CL) (5)

Secondary metabolism > phenolics > p-coumaroyl-CoA biosynthesis > phenylalanine ammonia lyase activity (12):
LOC100844192, LOC100829928, LOC100839236, LOC100840340, LOC100841454, LOC100823238, LOC100845333, LOC100843583, LOC100845653, LOC100841149, LOC100844846, LOC100845633

Secondary metabolism > phenolics > p-coumaroyl-CoA biosynthesis > cinnamate 4-hydroxylase (C4H) (2):
- LOC100833073 (trans-cinnamate 4-monooxygenase)
- LOC100839986 (trans-cinnamate 4-monooxygenase)

Secondary metabolism > phenolics > p-coumaroyl-CoA biosynthesis > p-coumarate:CoA ligase (4CL) (5):
LOC100845913, LOC100836460, LOC100826883, LOC100842528, LOC100842862
